L-methionine biosynthesis via de novo pathway in Granulicella aggregans

Class: Amino-acid biosynthesis. Proteins placed by automatic annotation (unreviewed entries).

Sub-pathway: L-homoserine from L-aspartate
Step 1 of 3: aspartate kinase (EC 2.7.2.4). Genes: HDF16_000885 (A0A7W7ZBA8)
  L-aspartate + ATP = 4-phospho-L-aspartate + ADP [RHEA:23776]
Step 3 of 3: homoserine dehydrogenase (EC 1.1.1.3). Genes: HDF16_001265 (A0A7W7ZB16)
  L-homoserine + NADP(+) = L-aspartate 4-semialdehyde + NADPH + H(+) [RHEA:15761]

Sub-pathway: L-methionine from L-homocysteine (MetE route)
Step 1 of 1: 5-methyltetrahydropteroyltriglutamate--homocysteine S-methyltransferase (EC 2.1.1.14). Genes: metE (HDF16_001985, A0A7W7ZCC6)
  5-methyltetrahydropteroyltri-L-glutamate + L-homocysteine = tetrahydropteroyltri-L-glutamate + L-methionine [RHEA:21196]

Sub-pathway: L-methionine from L-homocysteine (MetH route)
Step 1 of 1: methionine synthase (EC 2.1.1.13). Genes: HDF16_004388 (A0A7W7ZGX2)
  (6S)-5-methyl-5,6,7,8-tetrahydrofolate + L-homocysteine = (6S)-5,6,7,8-tetrahydrofolate + L-methionine [RHEA:11172]

Sub-pathway: O-acetyl-L-homoserine from L-homoserine
Step 1 of 1: homoserine O-acetyltransferase (EC 2.3.1.31). Genes: metXA (HDF16_004499, A0A7W7ZH14)
  L-homoserine + acetyl-CoA = O-acetyl-L-homoserine + CoA [RHEA:13701]

Not placed at a step:
Other members. Genes: HDF16_000884 (A0A7W7ZAB3)
